XMP biosynthesis via de novo pathway in Psychrobacter frigidicola

Class: Purine metabolism. Proteins placed by automatic annotation (unreviewed entries).

Sub-pathway: XMP from IMP
Step 1 of 1: IMP dehydrogenase (EC 1.1.1.205). Genes: guaB (ES754_03710, A0A5C7A5W1)
  IMP + NAD(+) + H2O = XMP + NADH + H(+) [RHEA:11708]
